Acetyl-CoA biosynthesis in Mobiluncus holmesii ATCC 35242

Class: Metabolic intermediate biosynthesis. Proteins placed by automatic annotation (unreviewed entries).

Sub-pathway: acetyl-CoA from acetate
Step 1 of 2: acetate kinase (EC 2.7.2.1). Genes: ackA (HMPREF0576_0239, E6M190)
  acetate + ATP = acetyl phosphate + ADP [RHEA:11352]
